Organism: Acholeplasma brassicae. Proteins placed by automatic annotation (unreviewed entries).

Sub-pathway: 2-dehydro-3-deoxy-D-gluconate from pectin
Step 1 of 5: pectinesterase (EC 3.1.1.11). Genes: BN85308410 (U4KNF0)
  [(1->4)-alpha-D-galacturonosyl methyl ester](n) + n H2O = [(1->4)-alpha-D-galacturonosyl](n) + n methanol + n H(+) [RHEA:22380]
Step 4 of 5: 5-dehydro-4-deoxy-D-glucuronate isomerase (EC 5.3.1.17). Genes: kduI (BN85308580, U4KT11)
  5-dehydro-4-deoxy-D-glucuronate = 3-deoxy-D-glycero-2,5-hexodiulosonate [RHEA:23896]

Pathway: pectin degradation (glycan metabolism) in Acholeplasma brassicae.
